One subsystem of AGORA2 Pediococcus acidilactici ERR2221299, a genome-scale metabolic model of Pediococcus acidilactici ERR2221299, version 2.01: 3 reactions and 3 genes.
Reactions are grouped by the subsystem they have in other AGORA2 strains.

1. Acetylornithine deacetylase, reversible, EC 3.5.1.14, 3.5.1.16
   N(2)-acetyl-L-ornithine + H2O ⇌ Acetate + Ornithine  (cytoplasm)
   Genes: ERR2221299.contigs.RAST.CDS.1749 or ERR2221299.contigs.RAST.CDS.702
   MetaNetX MNXR30607

2. ornithine carbamoyltransferase, EC 2.1.3.3
   Carbamoyl phosphate + Ornithine ⇌ L-citrulline + H+ + phosphate  (cytoplasm)
   Genes: ERR2221299.contigs.RAST.CDS.1123
   MetaNetX MNXR51003

3. L-Glutamate 5-Semialdehyde Dehydratase (Spontaneous)
   L-Glutamate 5-semialdehyde → 1-Pyrroline-5-carboxylate + H2O + H+  (cytoplasm)
   Rhea 28237; KEGG R03314; MetaNetX MNXR99897

Genes: ERR2221299.contigs.RAST.CDS.1749, ERR2221299.contigs.RAST.CDS.702, ERR2221299.contigs.RAST.CDS.1123

Subsystem: Urea cycle